Lipid IV(A) biosynthesis in Pandoraea sputorum

Class: Glycolipid biosynthesis. Proteins placed by automatic annotation (unreviewed entries).

Sub-pathway: lipid IV(A) from (3R)-3-hydroxytetradecanoyl-[acyl-carrier-protein] and UDP-N-acetyl-alpha-D-glucosamine
Step 1 of 6: acyl-[acyl-carrier-protein]--UDP-N-acetylglucosamine O-acyltransferase (EC 2.3.1.129). Genes: lpxA (SAMEA4530655_02633, A0A239SJG6)
  a (3R)-hydroxyacyl-[ACP] + UDP-N-acetyl-alpha-D-glucosamine = a UDP-3-O-[(3R)-3-hydroxyacyl]-N-acetyl-alpha-D-glucosamine + holo-[ACP] [RHEA:67812]
Step 2 of 6: UDP-3-O-acyl-N-acetylglucosamine deacetylase (EC 3.5.1.108). Genes: lpxC (SAMEA4530655_04503, A0A239SV38)
  a UDP-3-O-[(3R)-3-hydroxyacyl]-N-acetyl-alpha-D-glucosamine + H2O = a UDP-3-O-[(3R)-3-hydroxyacyl]-alpha-D-glucosamine + acetate [RHEA:67816]
Step 4 of 6: UDP-2,3-diacylglucosamine diphosphatase (EC 3.6.1.54). Genes: lpxH (SAMEA4530655_02934, A0A239SKE3)
  UDP-2-N,3-O-bis[(3R)-3-hydroxytetradecanoyl]-alpha-D-glucosamine + H2O = 2-N,3-O-bis[(3R)-3-hydroxytetradecanoyl]-alpha-D-glucosaminyl 1-phosphate + UMP + 2 H(+) [RHEA:25213]
Step 6 of 6: tetraacyldisaccharide 4'-kinase (EC 2.7.1.130). Genes: lpxK (SAMEA4530655_04024, A0A239STG2)
  a lipid A disaccharide + ATP = a lipid IVA + ADP + H(+) [RHEA:67840]
